# RNA biosynthesis > RNA polymerase II-dependent transcription > transcription co-activation > SAGA complex > HAT histone acetyltransferase module > component GCN5/ADA4

Organism: Zostera marina
Source: MapMan bin assignment (PLAZA 5.0)

Genes assigned to this bin (1):
- Zosma03g04600

Identifier: 15.3.4.3.1.1
Parent bin: RNA biosynthesis > RNA polymerase II-dependent transcription > transcription co-activation > SAGA complex > HAT histone acetyltransferase module
